Regulon: Bradi2g07677 targets
Species: Brachypodium distachyon
Database: PlantRegMap
Method: promoter scan with the factor's binding motif, no further support

Genes with the motif in their promoter (286):
Bradi1g00322, Bradi1g00642, Bradi1g02570, Bradi1g04200, Bradi1g04397, Bradi1g04470, Bradi1g05116, Bradi1g06320, Bradi1g08010, Bradi1g08875, Bradi1g09350, Bradi1g10310, Bradi1g10347, Bradi1g10430, Bradi1g11390, Bradi1g12451, Bradi1g12740, Bradi1g12820, Bradi1g13430, Bradi1g13920, Bradi1g14380, Bradi1g18550, Bradi1g18871, Bradi1g22170, Bradi1g25770,
Bradi1g26090, Bradi1g27790, Bradi1g27880, Bradi1g28729, Bradi1g29000, Bradi1g29350, Bradi1g29658, Bradi1g29680, Bradi1g30570, Bradi1g30667, Bradi1g31417, Bradi1g32115, Bradi1g32521, Bradi1g32560, Bradi1g33777, Bradi1g34390, Bradi1g34398, Bradi1g34667, Bradi1g35322, Bradi1g35710, Bradi1g36920, Bradi1g38110, Bradi1g39160, Bradi1g42375, Bradi1g43190,
Bradi1g46220, Bradi1g46602, Bradi1g46910, Bradi1g47950, Bradi1g48375, Bradi1g49450, Bradi1g49935, Bradi1g52200, Bradi1g52390, Bradi1g53260, Bradi1g55132, Bradi1g55415, Bradi1g55592, Bradi1g58020, Bradi1g59830, Bradi1g59970, Bradi1g60130, Bradi1g60230, Bradi1g60440, Bradi1g61186, Bradi1g61340, Bradi1g61750, Bradi1g61979, Bradi1g67720, Bradi1g68435,
Bradi1g69571, Bradi1g70220, Bradi1g72610, Bradi1g72900, Bradi1g75165, Bradi2g03290, Bradi2g04190, Bradi2g04842, Bradi2g04890, Bradi2g07480, Bradi2g08810, Bradi2g09020, Bradi2g09391, Bradi2g10500, Bradi2g10780, Bradi2g11050, Bradi2g12110, Bradi2g12115, Bradi2g12720, Bradi2g13560, Bradi2g14126, Bradi2g14710, Bradi2g16357, Bradi2g16862, Bradi2g17953,
Bradi2g19400, Bradi2g19572, Bradi2g20490, Bradi2g21918, Bradi2g23090, Bradi2g24323, Bradi2g24957, Bradi2g26315, Bradi2g26752, Bradi2g26754, Bradi2g28031, Bradi2g31380, Bradi2g31887, Bradi2g32570, Bradi2g33508, Bradi2g33620, Bradi2g37795, Bradi2g38280, Bradi2g38426, Bradi2g38850, Bradi2g39420, Bradi2g39480, Bradi2g39750, Bradi2g39760, Bradi2g43700,
Bradi2g44980, Bradi2g45300, Bradi2g47014, Bradi2g49610, Bradi2g54033, Bradi2g54570, Bradi2g55525, Bradi2g56090, Bradi2g56375, Bradi2g59195, Bradi2g61050, Bradi3g01427, Bradi3g02350, Bradi3g03150, Bradi3g03311, Bradi3g03400, Bradi3g04493, Bradi3g05611, Bradi3g05620, Bradi3g06023, Bradi3g09034, Bradi3g09150, Bradi3g09155, Bradi3g14590, Bradi3g15400,
Bradi3g15837, Bradi3g16290, Bradi3g19275, Bradi3g20610, Bradi3g20650, Bradi3g21450, Bradi3g22920, Bradi3g28977, Bradi3g29560, Bradi3g29634, Bradi3g29917, Bradi3g30170, Bradi3g30500, Bradi3g30990, Bradi3g32070, Bradi3g32150, Bradi3g32860, Bradi3g33616, Bradi3g33640, Bradi3g33740, Bradi3g34300, Bradi3g34550, Bradi3g34727, Bradi3g34945, Bradi3g35050,
Bradi3g35250, Bradi3g36250, Bradi3g36260, Bradi3g36470, Bradi3g37590, Bradi3g37670, Bradi3g37680, Bradi3g38325, Bradi3g38845, Bradi3g39050, Bradi3g40560, Bradi3g41980, Bradi3g42400, Bradi3g42750, Bradi3g43753, Bradi3g44560, Bradi3g46547, Bradi3g47700, Bradi3g47784, Bradi3g48150, Bradi3g48345, Bradi3g50263, Bradi3g52490, Bradi3g52930, Bradi3g54375,
Bradi3g55870, Bradi3g56870, Bradi3g57807, Bradi3g59847, Bradi3g60968, Bradi3g61050, Bradi4g01200, Bradi4g02214, Bradi4g02324, Bradi4g03742, Bradi4g04640, Bradi4g05317, Bradi4g06010, Bradi4g08130, Bradi4g08840, Bradi4g09230, Bradi4g11050, Bradi4g11543, Bradi4g11910, Bradi4g12080, Bradi4g12180, Bradi4g13290, Bradi4g13914, Bradi4g15130, Bradi4g16180,
Bradi4g18298, Bradi4g21092, Bradi4g21521, Bradi4g22120, Bradi4g22190, Bradi4g23030, Bradi4g24315, Bradi4g24400, Bradi4g25150, Bradi4g26369, Bradi4g27170, Bradi4g27470, Bradi4g28751, Bradi4g31650, Bradi4g36640, Bradi4g37210, Bradi4g38200, Bradi4g38210, Bradi4g39057, Bradi4g40430, Bradi4g40680, Bradi4g41631, Bradi4g41680, Bradi4g41685, Bradi4g41708,
Bradi4g42081, Bradi4g44500, Bradi4g44797, Bradi4g44941, Bradi4g44950, Bradi4g45156, Bradi5g00806, Bradi5g02380, Bradi5g02745, Bradi5g03136, Bradi5g03802, Bradi5g04050, Bradi5g06370, Bradi5g08816, Bradi5g08820, Bradi5g10000, Bradi5g11261, Bradi5g13990, Bradi5g14170, Bradi5g14517, Bradi5g14920, Bradi5g15355, Bradi5g15602, Bradi5g18961, Bradi5g19367,
Bradi5g21150, Bradi5g21983, Bradi5g22151, Bradi5g22484, Bradi5g22730, Bradi5g23540, Bradi5g23893, Bradi5g26952, Bradi5g27326, Bradi5g27602, Bradi5g28020
